1867263.3 (emmamglass/ProbioticsAndWomensHealth): Chloroalkane and chloroalkene degradation
Organism: Elizabethkingia occulta
4 reactions and 7 genes.
The model file names no subsystems; reactions are grouped by the subsystem or pathway that their identifiers have in BiGG, VMH, KEGG or MetaCyc, so a group may be only a fragment of its pathway.
Identifiers like calo:Cal7507_3911 are KEGG genes, often of other species, which seem to stand in for this genome's matching genes.

1. cis-3-Chloro-2-propene-1-ol:NAD+ oxidoreductase (rxn14089_c), EC 1.1.1.1
   cis-3-Chloro-2-propene-1-ol + NAD <-> cis-3-Chloroallyl aldehyde + NADH + H+  (cytosol)
   Genes: calo:Cal7507_3911 or clac:EG342_11865 or hya:HY04AAS1_1631 or lfu:HR49_11570 or btw:BF38_4662

2. rxn06890 (rxn06890_c), EC 1.2.1.3
   H2O + cis-3-Chloroallyl aldehyde -> cis-3-Chloroacrylic acid + 3 H+  (cytosol)
   Genes: elb:VO54_00618

3. Chloroacetaldehyde:NAD+ oxidoreductase (rxn03598_c), EC 1.2.1.-, 1.2.1.3
   2-Chloroethanal + H2O + NAD <-> Chloroacetic acid + NADH + 2 H+  (cytosol)
   Genes: elb:VO54_00618

4. Reduced Ferredoxin:Acetylene Oxidoreductase (Atp-Hydrolysing) (rxn06926_c), EC 1.18.6.1
   Ethyne + H2O + ATP + H+ + Reducedferredoxin <-> Ethylene + ADP + Phosphate + Oxidizedferredoxin  (cytosol)
   Genes: cce:Ccel_1616

Genes: calo:Cal7507_3911, clac:EG342_11865, hya:HY04AAS1_1631, lfu:HR49_11570, btw:BF38_4662, elb:VO54_00618, cce:Ccel_1616